Pyrimidine metabolism in Rufibacter radiotolerans
Subsystem of KBase model GCF_001078055.1, a genome-scale metabolic model of Rufibacter radiotolerans. It holds 45 reactions and 40 genes.
The model file names no subsystems; reactions are grouped by the subsystem or pathway that their identifiers have in BiGG, VMH, KEGG or MetaCyc, so a group may be only a fragment of its pathway.

1. ATP:CMP phosphotransferase (rxn00364_c0), EC 2.7.4.14, 2.7.4.25
   ATP + CMP + H+ <-> ADP + CDP  (cytosol)
   Genes: TH63_RS14290

2. 2'-Deoxycytidine diphosphate:oxidized-thioredoxin 2'-oxidoreductase (rxn06076_c0), EC 1.17.4.1
   CDP + trdrd -> H2O + dCDP + trdox  (cytosol)
   Genes: TH63_RS18600 or TH63_RS18605

3. ATP:dCDP phosphotransferase (rxn01673_c0), EC 2.7.4.6
   ATP + dCDP <-> ADP + dCTP  (cytosol)
   Genes: TH63_RS00580

4. dCTP aminohydrolase (rxn01672_c0), EC 3.5.4.13
   H2O + H+ + dCTP -> NH3 + dUTP  (cytosol)
   Genes: TH63_RS05675

5. ATP:dUDP phosphotransferase (rxn01678_c0), EC 2.7.4.6
   ATP + dUDP <-> ADP + dUTP  (cytosol)
   Genes: TH63_RS00580

6. dUTP nucleotidohydrolase (rxn01519_c0), EC 3.6.1.19, 3.6.1.23
   H2O + dUTP -> PPi + 2 H+ + dUMP  (cytosol)
   Genes: TH63_RS16495

7. ATP:deoxyuridine 5'-phosphotransferase (rxn01518_c0), EC 2.7.1.21
   ATP + Deoxyuridine <-> ADP + H+ + dUMP  (cytosol)
   Genes: TH63_RS14100

8. 2'-Deoxyuridine 5'-monophosphate phosphohydrolase (rxn01521_c0), EC 3.1.3.5
   H2O + dUMP -> Phosphate + Deoxyuridine  (cytosol)
   Genes: (TH63_RS12445 and TH63_RS07500 and TH63_RS12440) or TH63_RS12885

9. deoxyuridine:orthophosphate 2-deoxy-D-ribosyltransferase (rxn01799_c0), EC 2.4.2.1, 2.4.2.23, 2.4.2.3
   Phosphate + Deoxyuridine <-> Uracil + deoxyribose-1-phosphate  (cytosol)
   Genes: TH63_RS11005 and TH63_RS13095

10. uracil hydro-lyase (adding D-ribose 5-phosphate;pseudouridine-5'-phosphate-forming) (rxn00776_c0), EC 3.2.-.-, 4.2.1.70
   Uracil + ribose-5-phosphate -> H2O + Pseudouridine 5'-phosphate  (cytosol)
   Genes: (TH63_RS08110 and TH63_RS17245 and TH63_RS05930) or (TH63_RS19395 and TH63_RS08225 and TH63_RS16390 and TH63_RS01455 and TH63_RS19870)

11. UMP:diphosphate phospho-alpha-D-ribosyltransferase (rxn00711_c0), EC 2.4.2.9
   Uracil + PRPP -> PPi + H+ + UMP  (cytosol)
   Genes: TH63_RS01900 and TH63_RS19625

12. Uridine 5'-monophosphate phosphohydrolase (rxn00708_c0), EC 3.1.3.5
   H2O + UMP -> Phosphate + Uridine  (cytosol)
   Genes: TH63_RS12445 and TH63_RS07500 and TH63_RS12440

13. GTP:uridine 5'-phosphotransferase (rxn00713_c0), EC 2.7.1.48
   GTP + Uridine <-> GDP + H+ + UMP  (cytosol)
   Genes: TH63_RS02250

14. ATP:uridine 5'-phosphotransferase (rxn00709_c0), EC 2.7.1.48
   ATP + Uridine <-> ADP + H+ + UMP  (cytosol)
   Genes: TH63_RS02250

15. ITP:uridine 5'-phosphotransferase (rxn00715_c0), EC 2.7.1.48
   ITP + Uridine <-> H+ + IDP + UMP  (cytosol)
   Genes: TH63_RS02250

16. ITP:cytidine 5'-phosphotransferase (rxn00707_c0), EC 2.7.1.48
   ITP + Cytidine <-> CMP + H+ + IDP  (cytosol)
   Genes: TH63_RS14290

17. Cytidine aminohydrolase (rxn01368_c0), EC 3.5.4.5
   H2O + H+ + Cytidine <-> NH3 + Uridine  (cytosol)
   Genes: TH63_RS12545

18. thymidine:phosphate deoxy-alpha-D-ribosyltransferase (rxn01146_c0), EC 2.4.2.2, 2.4.2.4
   Phosphate + Thymidine <-> Thymine + deoxyribose-1-phosphate  (cytosol)
   Genes: TH63_RS09265

19. 5,10-Methylenetetrahydrofolate:dUMP C-methyltransferase (rxn01520_c0), EC 2.1.1.45
   5-10-Methylenetetrahydrofolate + dUMP -> dTMP + Dihydrofolate  (cytosol)
   Genes: TH63_RS07250

20. Thymidylate 5'-phosphohydrolase (rxn01145_c0), EC 3.1.3.35, 3.1.3.5
   H2O + dTMP -> Phosphate + Thymidine  (cytosol)
   Genes: TH63_RS12445 and TH63_RS07500 and TH63_RS12440

21. ATP:thymidine 5'-phosphotransferase (rxn01143_c0), EC 2.7.1.21
   ATP + Thymidine <-> ADP + H+ + dTMP  (cytosol)
   Genes: TH63_RS14100

22. ATP:dTMP phosphotransferase (rxn01513_c0), EC 2.7.4.12, 2.7.4.13, 2.7.4.9
   ATP + H+ + dTMP -> ADP + dTDP  (cytosol)

23. ATP:dTDP phosphotransferase (rxn01512_c0), EC 2.7.4.6
   ATP + dTDP <-> ADP + TTP  (cytosol)
   Genes: TH63_RS00580

24. ATP:dCMP phosphotransferase (rxn01219_c0), EC 2.7.4.14, 2.7.4.25
   ATP + H+ + dCMP <-> ADP + dCDP  (cytosol)
   Genes: TH63_RS14290

25. NADPH:oxidized-thioredoxin oxidoreductase (rxn05289_c0), EC 1.6.4.5, 1.8.1.9
   NADPH + H+ + trdox <-> NADP + trdrd  (cytosol)
   Genes: TH63_RS02585 and TH63_RS07940 and TH63_RS18330 and TH63_RS04230

26. 2'-Deoxyuridine 5'-diphosphate:oxidized-thioredoxin 2'-oxidoreductase (rxn06075_c0), EC 1.17.4.1
   UDP + trdrd -> H2O + dUDP + trdox  (cytosol)
   Genes: TH63_RS18600 or TH63_RS18605

27. ATP:CDP phosphotransferase (rxn00409_c0), EC 2.7.4.6
   ATP + CDP <-> ADP + CTP  (cytosol)
   Genes: TH63_RS00580

28. UTP:ammonia ligase(ADP-forming) (rxn00410_c0), EC 6.3.4.2
   ATP + NH3 + UTP <-> ADP + Phosphate + CTP + 2 H+  (cytosol)
   Genes: TH63_RS06135

29. CTP aminohydrolase (rxn00407_c0), EC 3.5.4.13
   H2O + CTP + H+ -> NH3 + UTP  (cytosol)
   Genes: TH63_RS05675

30. UTP:L-glutamine amido-ligase (ADP-forming) (rxn00412_c0), EC 6.3.4.2
   H2O + ATP + L-Glutamine + UTP -> ADP + Phosphate + L-Glutamate + CTP + 2 H+  (cytosol)
   Genes: TH63_RS06135

31. UTP:cytidine 5'-phosphotransferase (rxn00368_c0), EC 2.7.1.48
   UTP + Cytidine <-> UDP + CMP + H+  (cytosol)
   Genes: TH63_RS02250

32. ATP:UDP phosphotransferase (rxn00117_c0), EC 2.7.4.6
   ATP + UDP <-> ADP + UTP  (cytosol)
   Genes: TH63_RS00580

33. 2'-Deoxycytidine 5'-monophosphate phosphohydrolase (rxn01218_c0), EC 3.1.3.-, 3.1.3.5
   H2O + dCMP -> Phosphate + Deoxycytidine  (cytosol)
   Genes: TH63_RS12445 and TH63_RS07500 and TH63_RS12440

34. Deoxycytidine aminohydrolase (rxn01800_c0), EC 3.5.4.14, 3.5.4.5
   H2O + H+ + Deoxycytidine -> NH3 + Deoxyuridine  (cytosol)
   Genes: TH63_RS12545

35. Cytosine aminohydrolase (rxn00717_c0), EC 3.5.4.1
   H2O + H+ + Cytosine -> NH3 + Uracil  (cytosol)
   Genes: TH63_RS02605

36. Orotidine-5'-phosphate:diphosphate phospho-alpha-D-ribosyl-transferase (rxn01362_c0), EC 2.4.2.10
   PRPP + Orotate -> PPi + H+ + Orotidylic acid  (cytosol)
   Genes: TH63_RS06170

37. orotidine-5'-phosphate carboxy-lyase (UMP-forming) (rxn00710_c0), EC 4.1.1.23
   H+ + Orotidylic acid -> CO2 + UMP  (cytosol)
   Genes: TH63_RS13125

38. (S)-Dihydroorotate amidohydrolase (rxn01465_c0), EC 3.5.2.3
   H2O + S-Dihydroorotate <-> H+ + N-Carbamoyl-L-aspartate  (cytosol)
   Genes: TH63_RS19645

39. Cytidine-5'-monophosphate phosphohydrolase (rxn00363_c0), EC 3.1.3.5, 3.1.3.91
   H2O + CMP -> Phosphate + Cytidine  (cytosol)
   Genes: TH63_RS12445 and TH63_RS07500 and TH63_RS12440

40. GTP:cytidine 5'-phosphotransferase (rxn00369_c0), EC 2.7.1.-, 2.7.1.48
   GTP + Cytidine <-> GDP + CMP + H+  (cytosol)
   Genes: TH63_RS02250

41. ATP:cytidine 5'-phosphotransferase (rxn00365_c0), EC 2.7.1.-, 2.7.1.213, 2.7.1.48
   ATP + Cytidine <-> ADP + CMP + H+  (cytosol)
   Genes: TH63_RS02250

42. 5-Methylcytosine aminohydrolase (rxn01025_c0), EC 3.5.4.1
   H2O + H+ + 5-Methylcytosine -> NH3 + Thymine  (cytosol)
   Genes: TH63_RS02605

43. P1,P4-bis(5'-uridyl)-tetraphosphate uridylohydrolase (rxn00714_c0), EC 3.6.1.17
   H2O + UppppU -> UTP + H+ + UMP  (cytosol)
   Genes: TH63_RS06175

44. hydrogen-carbonate:L-glutamine amido-ligase (ADP-forming, carbamate-phosphorylating) (rxn00414_c0), EC 6.3.5.5
   H2O + 2 ATP + L-Glutamine + H2CO3 -> 2 ADP + Phosphate + L-Glutamate + 2 H+ + Carbamoylphosphate  (cytosol)
   Genes: TH63_RS01240 and TH63_RS16725

45. Carbamoyl-phosphate:L-aspartate carbamoyltransferase (rxn01018_c0), EC 2.1.3.2
   L-Aspartate + Carbamoylphosphate -> Phosphate + H+ + N-Carbamoyl-L-aspartate  (cytosol)
   Genes: TH63_RS01895

Genes: TH63_RS14290, TH63_RS00580, TH63_RS12445, TH63_RS07500, TH63_RS12440, TH63_RS13125, TH63_RS02605, TH63_RS06170, TH63_RS19645, TH63_RS02250, TH63_RS09265, TH63_RS14100, TH63_RS08110, TH63_RS17245, TH63_RS05930, TH63_RS19395, TH63_RS08225, TH63_RS16390, TH63_RS01455, TH63_RS19870, TH63_RS01900, TH63_RS19625, TH63_RS06135, TH63_RS01895, TH63_RS06175, TH63_RS05675, TH63_RS01240, TH63_RS16725, TH63_RS12545, TH63_RS18600, TH63_RS18605, TH63_RS12885, TH63_RS11005, TH63_RS13095, TH63_RS16495, TH63_RS02585, TH63_RS07940, TH63_RS18330, TH63_RS04230, TH63_RS07250